A KEGG organism pathway
Organism: Mycolicibacterium senegalense (Prokaryotes > Bacteria > Actinomycetota > Mycolicibacterium)
Genes are placed on KEGG's reference pathway by orthology. The organism may not use every step.

Reaction sequence 1:
1) Pyruvate => (S)-2-Acetolactate. (S)-2-Acetolactate + CO2 <=> 2 Pyruvate (R00226, EC 2.2.1.6). Catalysed by acetolactate synthase I/II/III large subunit: K3U95_16120, K3U95_18380, K3U95_06525, K3U95_07540; acetolactate synthase I/III small subunit: ilvN (K3U95_18375).
2) (S)-2-Acetolactate <=> 3-Hydroxy-3-methyl-2-oxobutanoic acid (R05071, EC 1.1.1.86). Catalysed by ketol-acid reductoisomerase: ilvC (K3U95_18370).
3) 3-Hydroxy-3-methyl-2-oxobutanoic acid <=> (R)-2,3-Dihydroxy-3-methylbutanoate. (R)-2,3-Dihydroxy-3-methylbutanoate + NADP+ <=> 3-Hydroxy-3-methyl-2-oxobutanoic acid + NADPH + H+ (R04440, EC 1.1.1.86). Catalysed by ketol-acid reductoisomerase: ilvC.
* Alternative to steps 2-3: (S)-2-Acetolactate => (R)-2,3-Dihydroxy-3-methylbutanoate. (R)-2,3-Dihydroxy-3-methylbutanoate + NADP+ <=> (S)-2-Acetolactate + NADPH + H+ (R04439, EC 1.1.1.86). Catalysed by ketol-acid reductoisomerase: ilvC.
4) (R)-2,3-Dihydroxy-3-methylbutanoate => 3-Methyl-2-oxobutanoic acid. (R)-2,3-Dihydroxy-3-methylbutanoate <=> 3-Methyl-2-oxobutanoic acid + H2O (R04441, EC 4.2.1.9). Catalysed by dihydroxy-acid dehydratase: ilvD (K3U95_01015).
5) 3-Methyl-2-oxobutanoic acid => L-Valine. L-Valine + 2-Oxoglutarate <=> 3-Methyl-2-oxobutanoic acid + L-Glutamate (R01214, EC 2.6.1.42). Catalysed by branched-chain amino acid aminotransferase: K3U95_15660.
6) New starting compound: 2-Oxobutanoate => (S)-2-Aceto-2-hydroxybutanoate. Pyruvate + 2-Oxobutanoate <=> (S)-2-Aceto-2-hydroxybutanoate + CO2 (R08648, EC 2.2.1.6). Catalysed by acetolactate synthase I/II/III large subunit: K3U95_16120, K3U95_18380, K3U95_06525, K3U95_07540; acetolactate synthase I/III small subunit: ilvN.
7) (S)-2-Aceto-2-hydroxybutanoate <=> (R)-3-Hydroxy-3-methyl-2-oxopentanoate (R05069, EC 1.1.1.86). Catalysed by ketol-acid reductoisomerase: ilvC.
8) (R)-3-Hydroxy-3-methyl-2-oxopentanoate <=> (R)-2,3-Dihydroxy-3-methylpentanoate. (R)-2,3-Dihydroxy-3-methylpentanoate + NADP+ <=> (R)-3-Hydroxy-3-methyl-2-oxopentanoate + NADPH + H+ (R05068, EC 1.1.1.86). Catalysed by ketol-acid reductoisomerase: ilvC.
9) (R)-2,3-Dihydroxy-3-methylpentanoate => (S)-3-Methyl-2-oxopentanoic acid. (R)-2,3-Dihydroxy-3-methylpentanoate <=> (S)-3-Methyl-2-oxopentanoic acid + H2O (R05070, EC 4.2.1.9). Catalysed by dihydroxy-acid dehydratase: ilvD.
10) (S)-3-Methyl-2-oxopentanoic acid => L-Isoleucine. L-Isoleucine + 2-Oxoglutarate <=> (S)-3-Methyl-2-oxopentanoic acid + L-Glutamate (R02199, EC 2.6.1.42). Catalysed by branched-chain amino acid aminotransferase: K3U95_15660.

Reaction sequence 2:
1) 3-Methyl-2-oxobutanoic acid + Acetyl-CoA => alpha-Isopropylmalate. alpha-Isopropylmalate + CoA <=> Acetyl-CoA + 3-Methyl-2-oxobutanoic acid + H2O (R01213, EC 2.3.3.13). Catalysed by 2-isopropylmalate synthase: K3U95_12375, leuA (K3U95_26900).
2) alpha-Isopropylmalate <=> (2R,3S)-3-Isopropylmalate. alpha-Isopropylmalate <=> 2-Isopropylmaleate + H2O (R03968, EC 4.2.1.33). Catalysed by 3-isopropylmalate/(R)-2-methylmalate dehydratase large subunit: leuC (K3U95_18290), K3U95_02355; 3-isopropylmalate/(R)-2-methylmalate dehydratase small subunit: leuD (K3U95_18285), K3U95_02350. Then: (2R,3S)-3-Isopropylmalate <=> 2-Isopropylmaleate + H2O (R04001, EC 4.2.1.33). Catalysed by 3-isopropylmalate/(R)-2-methylmalate dehydratase large subunit: leuC, K3U95_02355; 3-isopropylmalate/(R)-2-methylmalate dehydratase small subunit: leuD, K3U95_02350.
3) (2R,3S)-3-Isopropylmalate => 4-Methyl-2-oxopentanoate. (2R,3S)-3-Isopropylmalate + NAD+ <=> (2S)-2-Isopropyl-3-oxosuccinate + NADH + H+ (R04426, EC 1.1.1.85). Catalysed by 3-isopropylmalate dehydrogenase: K3U95_12700, K3U95_18340. Then: 4-Methyl-2-oxopentanoate + CO2 <=> (2S)-2-Isopropyl-3-oxosuccinate (R01652). Non-enzymatic.

Reaction sequence 3 (genes listed for only part of it):
1) Pyruvate => (R)-2-Methylmalate. Reaction R07399. No gene is listed for this step.
2) (R)-2-Methylmalate => 2-Methylmaleate. (R)-2-Methylmalate <=> 2-Methylmaleate + H2O (R03896, EC 4.2.1.35). Catalysed by 3-isopropylmalate/(R)-2-methylmalate dehydratase large subunit: leuC, K3U95_02355; 3-isopropylmalate/(R)-2-methylmalate dehydratase small subunit: leuD, K3U95_02350.
3) 2-Methylmaleate => D-erythro-3-Methylmalate. 2-Methylmaleate + H2O <=> D-erythro-3-Methylmalate (R03898, EC 4.2.1.35). Catalysed by 3-isopropylmalate/(R)-2-methylmalate dehydratase large subunit: leuC, K3U95_02355; 3-isopropylmalate/(R)-2-methylmalate dehydratase small subunit: leuD, K3U95_02350.
4) D-erythro-3-Methylmalate => 2-Oxobutanoate. 2-Oxobutanoate + CO2 + NADH + H+ <=> D-erythro-3-Methylmalate + NAD+ (R00994, EC 1.1.1.85). Catalysed by 3-isopropylmalate dehydrogenase: K3U95_12700, K3U95_18340.

Further reactions:
* L-Threonine => 2-Oxobutanoate. L-Threonine <=> 2-Oxobutanoate + Ammonia (R00996, EC 4.3.1.19). Catalysed by threonine dehydratase: ilvA (K3U95_12200).
* 3-Methyl-2-oxobutanoic acid <=> L-Valine. L-Valine + Pyruvate <=> 3-Methyl-2-oxobutanoic acid + L-Alanine (R01215, EC 2.6.1.66). Catalysed by alanine-synthesizing transaminase: K3U95_03325.
* L-Leucine <=> 4-Methyl-2-oxopentanoate. L-Leucine + 2-Oxoglutarate <=> 4-Methyl-2-oxopentanoate + L-Glutamate (R01090, EC 2.6.1.42). Catalysed by branched-chain amino acid aminotransferase: K3U95_15660.

Name of this pathway: Valine, leucine and isoleucine biosynthesis - Mycolicibacterium senegalense
KEGG pathway msen00290
Class: Metabolism > Amino acid metabolism

Modules complete in this genome:
* Valine/isoleucine biosynthesis, pyruvate => valine / 2-oxobutanoate => isoleucine (M00019)
* Isoleucine biosynthesis, threonine => 2-oxobutanoate => isoleucine (M00570)
* Leucine biosynthesis, 2-oxoisovalerate => 2-oxoisocaproate (M00432)
